EMBL GEMs Oceanicola granulosus HTCC2516: 4 hydroxyphenylacetate catabolism
Organism: Oceanicola granulosus HTCC2516
6 reactions and 2 genes.
The model file names no subsystems; reactions are grouped by the subsystem or pathway that their identifiers have in BiGG, VMH, KEGG or MetaCyc, so a group may be only a fragment of its pathway.

reaction | equation | compartment | EC | gene rule | PMID
4 hydroxyphenylacetate 3 monooxygenase FADH2 | Flavin adenine dinucleotide reduced + O2 + 4-Hydroxyphenylacetate -> Flavin adenine dinucleotide oxidized + H2O + 3-4-Dihydroxyphenylacetate | cytosol | 1.14.14.9 | - | -
3 4 dihydroxyphenylacetate 2 3 dioxygenase | O2 + 3-4-Dihydroxyphenylacetate -> H+ + 2-Hydroxy-5-carboxymethylmuconate-Semialdehyde | cytosol | 1.13.11.15 | - | -
4 carboxy 2 hydroxymuconate 6 semialdehyde dehydrogenase | H2O + Nicotinamide adenine dinucleotide + 2-Hydroxy-5-carboxymethylmuconate-Semialdehyde -> 2 H+ + Nicotinamide adenine dinucleotide - reduced + 5-Carboxymethyl-2-hydroxymuconate | cytosol | 1.2.1.60 | - | -
5 carboxy 2 oxohept 3 enedioate decarboxylation | H+ + 5-Carboxy-2-oxohept-3-enedioate -> CO2 + 2-Hydroxyhepta-2-4-dienedioate | cytosol | - | WP_007256981.1 | -
2hh24dd hydratase | H2O + 2-Hydroxyhepta-2-4-dienedioate -> 4-Hydroxy-2-ketopimelate | cytosol | - | - | -
4h2kpi Lyase | 4-Hydroxy-2-ketopimelate -> Pyruvate + Succinic semialdehyde | cytosol | 4.1.2.52 | WP_007256426.1 | -

Genes: WP_007256426.1, WP_007256981.1